Organism: Ostreococcus lucimarinus
Source: MapMan bin assignment (Mercator4 X4, Ensembl Plants 39)

Alpha subunit (1):
OSTLU_87709

Beta subunit (1):
TRPG

MapMan bin: Amino acid metabolism > biosynthesis > shikimate family > tryptophan > anthranilate synthase complex
Identifier: 4.1.5.3.1
Parent bin: Amino acid metabolism > biosynthesis > shikimate family > tryptophan
Child terms with annotated genes: Amino acid metabolism > biosynthesis > shikimate family > tryptophan > anthranilate synthase complex > alpha subunit (1); Amino acid metabolism > biosynthesis > shikimate family > tryptophan > anthranilate synthase complex > beta subunit (1)
